Peinf101Scf00543g12001 targets (part 4 of 4)
Petunia inflata, PlantRegMap

Method: promoter scan with the factor's binding motif, no further support

Genes with the motif in their promoter, continued:
Peinf101Scf01794g07012, Peinf101Scf01794g12001, Peinf101Scf01794g14005, Peinf101Scf01794g14006, Peinf101Scf01796g01004, Peinf101Scf01801g00015, Peinf101Scf01801g00018, Peinf101Scf01801g00020, Peinf101Scf01801g01022, Peinf101Scf01801g01026, Peinf101Scf01801t01002, Peinf101Scf01803g02002, Peinf101Scf01804g00023, Peinf101Scf01804g00028, Peinf101Scf01804g00032, Peinf101Scf01810g03014, Peinf101Scf01815g01003, Peinf101Scf01815g01019, Peinf101Scf01815g02015, Peinf101Scf01815g02023, Peinf101Scf01820g02018, Peinf101Scf01822g00004, Peinf101Scf01822g01005, Peinf101Scf01822g04005, Peinf101Scf01822g06016,
Peinf101Scf01822g06017, Peinf101Scf01832g00006, Peinf101Scf01833g01006, Peinf101Scf01833g01012, Peinf101Scf01836g03019, Peinf101Scf01836g05027, Peinf101Scf01836g06018, Peinf101Scf01836g07020, Peinf101Scf01836g08023, Peinf101Scf01836g09005, Peinf101Scf01836g09030, Peinf101Scf01836g10001, Peinf101Scf01844g00033, Peinf101Scf01844g00035, Peinf101Scf01844g00042, Peinf101Scf01844g02001, Peinf101Scf01844g04016, Peinf101Scf01844g09028, Peinf101Scf01847g00012, Peinf101Scf01848g00017, Peinf101Scf01848g00028, Peinf101Scf01849g00004, Peinf101Scf01850g00018, Peinf101Scf01850g03023, Peinf101Scf01851g00010,
Peinf101Scf01851g00028, Peinf101Scf01851g00042, Peinf101Scf01853g00003, Peinf101Scf01853g00008, Peinf101Scf01853g00035, Peinf101Scf01853g01018, Peinf101Scf01853g03033, Peinf101Scf01853g03037, Peinf101Scf01853g03039, Peinf101Scf01853g04019, Peinf101Scf01853g06025, Peinf101Scf01853g07007, Peinf101Scf01853g07032, Peinf101Scf01853g07050, Peinf101Scf01862g00005, Peinf101Scf01862g00021, Peinf101Scf01862g01018, Peinf101Scf01862g04007, Peinf101Scf01863g00020, Peinf101Scf01875g01008, Peinf101Scf01875g01010, Peinf101Scf01875g03012, Peinf101Scf01875g04015, Peinf101Scf01878g05024, Peinf101Scf01886g02007,
Peinf101Scf01886g03013, Peinf101Scf01887g00010, Peinf101Scf01889g01005, Peinf101Scf01889g01054, Peinf101Scf01889g02037, Peinf101Scf01889g02040, Peinf101Scf01889g03001, Peinf101Scf01889g04029, Peinf101Scf01889g05036, Peinf101Scf01889g06011, Peinf101Scf01889g06012, Peinf101Scf01889g07036, Peinf101Scf01889g07053, Peinf101Scf01889g08022, Peinf101Scf01889g08041, Peinf101Scf01889g08042, Peinf101Scf01889g08043, Peinf101Scf01889g10024, Peinf101Scf01889g10032, Peinf101Scf01889g12026, Peinf101Scf01889g12042, Peinf101Scf01889g13043, Peinf101Scf01889g13047, Peinf101Scf01889g13056, Peinf101Scf01889g16029,
Peinf101Scf01889g17031, Peinf101Scf01889g17047, Peinf101Scf01892g00004, Peinf101Scf01892g00015, Peinf101Scf01903g00015, Peinf101Scf01914g00010, Peinf101Scf01917g00011, Peinf101Scf01918g00013, Peinf101Scf01921g00016, Peinf101Scf01929g00008, Peinf101Scf01932g00003, Peinf101Scf01932g01006, Peinf101Scf01932t01001, Peinf101Scf01933g00018, Peinf101Scf01933g02017, Peinf101Scf01933g03003, Peinf101Scf01933g06022, Peinf101Scf01933g06027, Peinf101Scf01933g07028, Peinf101Scf01938g01006, Peinf101Scf01940g00003, Peinf101Scf01940g00015, Peinf101Scf01943g00017, Peinf101Scf01943g00020, Peinf101Scf01945g06009,
Peinf101Scf01947g01053, Peinf101Scf01947g01057, Peinf101Scf01958g00010, Peinf101Scf01964g00032, Peinf101Scf01964g01034, Peinf101Scf01964g01035, Peinf101Scf01964g01038, Peinf101Scf01964g01039, Peinf101Scf01964g01043, Peinf101Scf01969g00031, Peinf101Scf01969g00032, Peinf101Scf01969g02031, Peinf101Scf01969g02038, Peinf101Scf01969g03030, Peinf101Scf01969g05037, Peinf101Scf01969g05045, Peinf101Scf01969g05049, Peinf101Scf01969t05001, Peinf101Scf01974g00010, Peinf101Scf01985g02012, Peinf101Scf01985g02017, Peinf101Scf01985g03025, Peinf101Scf01995g00001, Peinf101Scf01996g00019, Peinf101Scf01997g03024,
Peinf101Scf01997g03032, Peinf101Scf02006g00003, Peinf101Scf02008g00028, Peinf101Scf02008g01026, Peinf101Scf02008g01029, Peinf101Scf02008g02031, Peinf101Scf02008g03008, Peinf101Scf02008g03011, Peinf101Scf02008g04022, Peinf101Scf02008g05002, Peinf101Scf02008g05008, Peinf101Scf02008g05020, Peinf101Scf02008g05056, Peinf101Scf02008g05057, Peinf101Scf02015g00023, Peinf101Scf02016g00005, Peinf101Scf02016g00007, Peinf101Scf02016g02005, Peinf101Scf02016g03012, Peinf101Scf02016g03050, Peinf101Scf02016g04023, Peinf101Scf02016g05010, Peinf101Scf02017g00017, Peinf101Scf02017g01044, Peinf101Scf02017g01058,
Peinf101Scf02027g00014, Peinf101Scf02029g00008, Peinf101Scf02030g02017, Peinf101Scf02030g03014, Peinf101Scf02030g03016, Peinf101Scf02030g03017, Peinf101Scf02030g04010, Peinf101Scf02030g04015, Peinf101Scf02030g07014, Peinf101Scf02030g08002, Peinf101Scf02030g08046, Peinf101Scf02032g00009, Peinf101Scf02040g00019, Peinf101Scf02042g00041, Peinf101Scf02043g00013, Peinf101Scf02046g00011, Peinf101Scf02046g00012, Peinf101Scf02052g00016, Peinf101Scf02052g00023, Peinf101Scf02052g00024, Peinf101Scf02062g00006, Peinf101Scf02062g00014, Peinf101Scf02063g00010, Peinf101Scf02073g00021, Peinf101Scf02073g02015,
Peinf101Scf02073g02020, Peinf101Scf02085g00006, Peinf101Scf02085g02009, Peinf101Scf02085g03007, Peinf101Scf02087g00024, Peinf101Scf02089g01019, Peinf101Scf02089g01026, Peinf101Scf02089g01033, Peinf101Scf02089g01038, Peinf101Scf02089g02012, Peinf101Scf02089g02014, Peinf101Scf02089g02020, Peinf101Scf02089g02026, Peinf101Scf02089g02028, Peinf101Scf02089g02033, Peinf101Scf02092g00004, Peinf101Scf02092g00024, Peinf101Scf02092g02027, Peinf101Scf02092g02029, Peinf101Scf02093g03016, Peinf101Scf02093g03017, Peinf101Scf02104g00007, Peinf101Scf02105g01003, Peinf101Scf02106g00003, Peinf101Scf02107g01017,
Peinf101Scf02107g02040, Peinf101Scf02107g02041, Peinf101Scf02107g02046, Peinf101Scf02108g00009, Peinf101Scf02115g00020, Peinf101Scf02122g00023, Peinf101Scf02123g00017, Peinf101Scf02131g00001, Peinf101Scf02132g00010, Peinf101Scf02135g00019, Peinf101Scf02135g01011, Peinf101Scf02135g03007, Peinf101Scf02137g00013, Peinf101Scf02137g00040, Peinf101Scf02138g01007, Peinf101Scf02138g02008, Peinf101Scf02138g03040, Peinf101Scf02141g00035, Peinf101Scf02142g00019, Peinf101Scf02148g00018, Peinf101Scf02148g00022, Peinf101Scf02148g00028, Peinf101Scf02157g00016, Peinf101Scf02157g02014, Peinf101Scf02158g01002,
Peinf101Scf02160g00026, Peinf101Scf02160g00028, Peinf101Scf02160g01026, Peinf101Scf02160g02012, Peinf101Scf02160g03002, Peinf101Scf02160g03024, Peinf101Scf02160t05001, Peinf101Scf02161g00035, Peinf101Scf02161g00045, Peinf101Scf02161g00048, Peinf101Scf02164g00012, Peinf101Scf02167g00007, Peinf101Scf02168g03013, Peinf101Scf02171g00010, Peinf101Scf02172g00009, Peinf101Scf02177g00021, Peinf101Scf02178g00005, Peinf101Scf02184g00001, Peinf101Scf02187g03004, Peinf101Scf02190g00001, Peinf101Scf02191g01002, Peinf101Scf02191g01025, Peinf101Scf02191g01050, Peinf101Scf02194g00003, Peinf101Scf02194g01016,
Peinf101Scf02197g00004, Peinf101Scf02197g00005, Peinf101Scf02201g00004, Peinf101Scf02201t00001, Peinf101Scf02204g02010, Peinf101Scf02204g02016, Peinf101Scf02204g02017, Peinf101Scf02206g05006, Peinf101Scf02206g05025, Peinf101Scf02206g06026, Peinf101Scf02206g06032, Peinf101Scf02214g00001, Peinf101Scf02215g00019, Peinf101Scf02215g00026, Peinf101Scf02215g01021, Peinf101Scf02215g01024, Peinf101Scf02216g00012, Peinf101Scf02224g00015, Peinf101Scf02225g00005, Peinf101Scf02227t00002, Peinf101Scf02234g00020, Peinf101Scf02234g00021, Peinf101Scf02235g04001, Peinf101Scf02242g01004, Peinf101Scf02246g00001,
Peinf101Scf02246g00016, Peinf101Scf02246g02030, Peinf101Scf02252g00004, Peinf101Scf02259g00002, Peinf101Scf02263g04001, Peinf101Scf02263g04005, Peinf101Scf02263g04006, Peinf101Scf02263g04024, Peinf101Scf02266g01028, Peinf101Scf02269g00020, Peinf101Scf02272g00006, Peinf101Scf02272g00012, Peinf101Scf02272g00045, Peinf101Scf02279g01006, Peinf101Scf02279g01036, Peinf101Scf02279g01038, Peinf101Scf02279g01044, Peinf101Scf02279g02025, Peinf101Scf02279g02028, Peinf101Scf02279g02030, Peinf101Scf02279g03028, Peinf101Scf02279t03001, Peinf101Scf02279t04002, Peinf101Scf02288g00009, Peinf101Scf02288g05012,
Peinf101Scf02288t04001, Peinf101Scf02290g00006, Peinf101Scf02292g00007, Peinf101Scf02292g02007, Peinf101Scf02292g03003, Peinf101Scf02292g05001, Peinf101Scf02312g00021, Peinf101Scf02312g02018, Peinf101Scf02312g02025, Peinf101Scf02312g02027, Peinf101Scf02312g04015, Peinf101Scf02312g04030, Peinf101Scf02312g04064, Peinf101Scf02312g04065, Peinf101Scf02312t03002, Peinf101Scf02316g00001, Peinf101Scf02316g00012, Peinf101Scf02317g00039, Peinf101Scf02317g00060, Peinf101Scf02318g00031, Peinf101Scf02318g00046, Peinf101Scf02318g00048, Peinf101Scf02318g01038, Peinf101Scf02318g02055, Peinf101Scf02318g03015,
Peinf101Scf02318g03040, Peinf101Scf02318g04010, Peinf101Scf02318g04031, Peinf101Scf02318g06031, Peinf101Scf02318g07036, Peinf101Scf02318g08005, Peinf101Scf02318g08026, Peinf101Scf02318g08038, Peinf101Scf02318g09031, Peinf101Scf02318g10038, Peinf101Scf02318g11021, Peinf101Scf02318g11061, Peinf101Scf02318g11067, Peinf101Scf02318g11075, Peinf101Scf02320g00006, Peinf101Scf02326g00027, Peinf101Scf02326g01044, Peinf101Scf02326g02015, Peinf101Scf02326g02034, Peinf101Scf02326g03022, Peinf101Scf02332g00021, Peinf101Scf02332g01006, Peinf101Scf02332g01015, Peinf101Scf02332g03023, Peinf101Scf02332g04007,
Peinf101Scf02332g04011, Peinf101Scf02334g00003, Peinf101Scf02335g00001, Peinf101Scf02335g02004, Peinf101Scf02339g00023, Peinf101Scf02339g01031, Peinf101Scf02339g01033, Peinf101Scf02339g01036, Peinf101Scf02339g02024, Peinf101Scf02339g03015, Peinf101Scf02339g04017, Peinf101Scf02339g04018, Peinf101Scf02339g06001, Peinf101Scf02339g07014, Peinf101Scf02339g08016, Peinf101Scf02339g09019, Peinf101Scf02339g10007, Peinf101Scf02339g10033, Peinf101Scf02339t10001, Peinf101Scf02342g00017, Peinf101Scf02353g00015, Peinf101Scf02353g00016, Peinf101Scf02353g01004, Peinf101Scf02353g01005, Peinf101Scf02353g01032,
Peinf101Scf02357g00018, Peinf101Scf02360g00006, Peinf101Scf02360g00019, Peinf101Scf02360g01042, Peinf101Scf02360g01059, Peinf101Scf02361g00030, Peinf101Scf02361g01008, Peinf101Scf02361g01034, Peinf101Scf02361g01037, Peinf101Scf02361g01042, Peinf101Scf02365g00016, Peinf101Scf02365g00030, Peinf101Scf02365t00001, Peinf101Scf02381g00005, Peinf101Scf02382g00009, Peinf101Scf02382g01032, Peinf101Scf02382g02034, Peinf101Scf02382g02036, Peinf101Scf02382g03051, Peinf101Scf02382g03061, Peinf101Scf02382g04036, Peinf101Scf02382g04040, Peinf101Scf02382g05024, Peinf101Scf02382g07034, Peinf101Scf02382g07046,
Peinf101Scf02382g07049, Peinf101Scf02382g08031, Peinf101Scf02382g09005, Peinf101Scf02382g09017, Peinf101Scf02382g09046, Peinf101Scf02382g09059, Peinf101Scf02382g09065, Peinf101Scf02382g09079, Peinf101Scf02382g09088, Peinf101Scf02382g09089, Peinf101Scf02382g09103, Peinf101Scf02389g00002, Peinf101Scf02392g01003, Peinf101Scf02395g01024, Peinf101Scf02395g02007, Peinf101Scf02395g02047, Peinf101Scf02395g02050, Peinf101Scf02395g03053, Peinf101Scf02409g00007, Peinf101Scf02418g00004, Peinf101Scf02428g00015, Peinf101Scf02432g00004, Peinf101Scf02432g02018, Peinf101Scf02446g00022, Peinf101Scf02450g00010,
Peinf101Scf02450g00014, Peinf101Scf02451g00023, Peinf101Scf02456g00012, Peinf101Scf02456g00014, Peinf101Scf02457g00019, Peinf101Scf02466g00001, Peinf101Scf02467g00005, Peinf101Scf02480g00010, Peinf101Scf02480g01010, Peinf101Scf02481g00001, Peinf101Scf02481g00004, Peinf101Scf02481g00050, Peinf101Scf02481g00066, Peinf101Scf02485g00005, Peinf101Scf02495g00004, Peinf101Scf02495g00022, Peinf101Scf02496g00003, Peinf101Scf02500g00015, Peinf101Scf02501g01002, Peinf101Scf02501g01021, Peinf101Scf02501g01034, Peinf101Scf02502g01009, Peinf101Scf02502g02031, Peinf101Scf02502g02032, Peinf101Scf02502g02037,
Peinf101Scf02502g03031, Peinf101Scf02502g04052, Peinf101Scf02506g00005, Peinf101Scf02507g00002, Peinf101Scf02507g00022, Peinf101Scf02516g00012, Peinf101Scf02537g00028, Peinf101Scf02543g00008, Peinf101Scf02544g00007, Peinf101Scf02545g00001, Peinf101Scf02550g00010, Peinf101Scf02550g00012, Peinf101Scf02558t00001, Peinf101Scf02563g00002, Peinf101Scf02569g01004, Peinf101Scf02569g02017, Peinf101Scf02571g01010, Peinf101Scf02571g03016, Peinf101Scf02573g01014, Peinf101Scf02573g01021, Peinf101Scf02573g02027, Peinf101Scf02575g00010, Peinf101Scf02575g01004, Peinf101Scf02578g01005, Peinf101Scf02578g01016,
Peinf101Scf02581g00015, Peinf101Scf02582g00019, Peinf101Scf02582g00027, Peinf101Scf02587g01018, Peinf101Scf02588g00007, Peinf101Scf02591g00032, Peinf101Scf02591g00040, Peinf101Scf02593g00018, Peinf101Scf02593g00019, Peinf101Scf02593g00021, Peinf101Scf02593g01041, Peinf101Scf02596g00035, Peinf101Scf02602g01011, Peinf101Scf02602t01001, Peinf101Scf02607g00006, Peinf101Scf02612g00019, Peinf101Scf02613g00005, Peinf101Scf02616g00010, Peinf101Scf02621g00015, Peinf101Scf02621g01031, Peinf101Scf02621t01001, Peinf101Scf02627g00008, Peinf101Scf02631g00016, Peinf101Scf02631g00018, Peinf101Scf02631g01006,
Peinf101Scf02631g02011, Peinf101Scf02631g04014, Peinf101Scf02631g05035, Peinf101Scf02652g00009, Peinf101Scf02661g00019, Peinf101Scf02661g01011, Peinf101Scf02665g01036, Peinf101Scf02666g00001, Peinf101Scf02668g00001, Peinf101Scf02668g00013, Peinf101Scf02668g00017, Peinf101Scf02668g00018, Peinf101Scf02670g00006, Peinf101Scf02678g00028, Peinf101Scf02681g00005, Peinf101Scf02681g00015, Peinf101Scf02682g00038, Peinf101Scf02685g01038, Peinf101Scf02685g01041, Peinf101Scf02685g02006, Peinf101Scf02685g03012, Peinf101Scf02685g03015, Peinf101Scf02685g03047, Peinf101Scf02686g00009, Peinf101Scf02687g00002,
Peinf101Scf02687g00003, Peinf101Scf02687g00040, Peinf101Scf02687g00045, Peinf101Scf02689g01012, Peinf101Scf02689g01022, Peinf101Scf02695g00026, Peinf101Scf02695g00029, Peinf101Scf02695g00031, Peinf101Scf02695g01003, Peinf101Scf02701g00008, Peinf101Scf02701g01005, Peinf101Scf02701g01018, Peinf101Scf02706g02015, Peinf101Scf02707g00017, Peinf101Scf02707g00022, Peinf101Scf02707g01025, Peinf101Scf02707t01001, Peinf101Scf02707t01002, Peinf101Scf02712g01014, Peinf101Scf02712g01016, Peinf101Scf02712t01001, Peinf101Scf02714g01039, Peinf101Scf02714g01043, Peinf101Scf02715g00030, Peinf101Scf02715g00032,
Peinf101Scf02715g00033, Peinf101Scf02715g00034, Peinf101Scf02717g00004, Peinf101Scf02717g00005, Peinf101Scf02717g00010, Peinf101Scf02720g00005, Peinf101Scf02722g00024, Peinf101Scf02722g00031, Peinf101Scf02728g00039, Peinf101Scf02730g00026, Peinf101Scf02745g00002, Peinf101Scf02751g00008, Peinf101Scf02757g00028, Peinf101Scf02757g01021, Peinf101Scf02757g01035, Peinf101Scf02757g01044, Peinf101Scf02757g02002, Peinf101Scf02757g02014, Peinf101Scf02757g02027, Peinf101Scf02757g02037, Peinf101Scf02758g00013, Peinf101Scf02760g00004, Peinf101Scf02764g00027, Peinf101Scf02770g02013, Peinf101Scf02774g01017,
Peinf101Scf02778g00033, Peinf101Scf02778g00045, Peinf101Scf02783g00012, Peinf101Scf02786g00008, Peinf101Scf02786g01029, Peinf101Scf02786g01035, Peinf101Scf02789g00020, Peinf101Scf02793g00017, Peinf101Scf02805g00014, Peinf101Scf02808g00014, Peinf101Scf02809g00018, Peinf101Scf02809g02030, Peinf101Scf02823g00030, Peinf101Scf02851g00012, Peinf101Scf02856g00007, Peinf101Scf02856g02013, Peinf101Scf02857g00011, Peinf101Scf02861t00001, Peinf101Scf02876g00011, Peinf101Scf02876g00048, Peinf101Scf02877g00029, Peinf101Scf02877g00036, Peinf101Scf02877g01006, Peinf101Scf02877g01017, Peinf101Scf02877g01039,
Peinf101Scf02877g01052, Peinf101Scf02877g01053, Peinf101Scf02877g01061, Peinf101Scf02896g01031, Peinf101Scf02898g01024, Peinf101Scf02898g01033, Peinf101Scf02906g00011, Peinf101Scf02908g00005, Peinf101Scf02911g00006, Peinf101Scf02911g00007, Peinf101Scf02918g01040, Peinf101Scf02920g00018, Peinf101Scf02920g00028, Peinf101Scf02920g00033, Peinf101Scf02925g00005, Peinf101Scf02933g00005, Peinf101Scf02936g00011, Peinf101Scf02945g00001, Peinf101Scf02972g00002, Peinf101Scf02974g00005, Peinf101Scf02974g01024, Peinf101Scf02974g01026, Peinf101Scf02974g02030, Peinf101Scf02974g02038, Peinf101Scf02974g04008,
Peinf101Scf02979g00005, Peinf101Scf02980g00008, Peinf101Scf02985g00014, Peinf101Scf03000g00021, Peinf101Scf03005g01015, Peinf101Scf03005g01028, Peinf101Scf03005g02014, Peinf101Scf03005g04018, Peinf101Scf03005g04028, Peinf101Scf03005g07040, Peinf101Scf03005g07049, Peinf101Scf03017g00019, Peinf101Scf03018g00007, Peinf101Scf03025g00024, Peinf101Scf03026g00005, Peinf101Scf03028g00001, Peinf101Scf03029g00013, Peinf101Scf03029g00018, Peinf101Scf03029g01013, Peinf101Scf03029g01022, Peinf101Scf03029g01025, Peinf101Scf03038g00020, Peinf101Scf03038g00081, Peinf101Scf03039g01015, Peinf101Scf03039g01017,
Peinf101Scf03039g01018, Peinf101Scf03039g02032, Peinf101Scf03039g05017, Peinf101Scf03039g06016, Peinf101Scf03041g00005, Peinf101Scf03048g00004, Peinf101Scf03050g00016, Peinf101Scf03051g01016, Peinf101Scf03051g01021, Peinf101Scf03051g01026, Peinf101Scf03053g00011, Peinf101Scf03060g00006, Peinf101Scf03060g00022, Peinf101Scf03062g01011, Peinf101Scf03074g00060, Peinf101Scf03078g00021, Peinf101Scf03086g00010, Peinf101Scf03089g00009, Peinf101Scf03097g00014, Peinf101Scf03097g00035, Peinf101Scf03118g00009, Peinf101Scf03125g00009, Peinf101Scf03137g00003, Peinf101Scf03137g00033, Peinf101Scf03137g00036,
Peinf101Scf03137g00044, Peinf101Scf03137g00047, Peinf101Scf03145g00008, Peinf101Scf03145g01008, Peinf101Scf03145g02014, Peinf101Scf03167g00008, Peinf101Scf03171g00025, Peinf101Scf03171g01033, Peinf101Scf03171g02022, Peinf101Scf03171g02023, Peinf101Scf03171g02025, Peinf101Scf03171g02030, Peinf101Scf03171g03016, Peinf101Scf03171g03018, Peinf101Scf03171g04012, Peinf101Scf03176g00011, Peinf101Scf03182g00019, Peinf101Scf03193g00001, Peinf101Scf03193g02004, Peinf101Scf03210g00006, Peinf101Scf03213g00016, Peinf101Scf03221g00008, Peinf101Scf03221g00018, Peinf101Scf03221g00019, Peinf101Scf03238g00017,
Peinf101Scf03242g00011, Peinf101Scf03242g01020, Peinf101Scf03245g00016, Peinf101Scf03250g00014, Peinf101Scf03252g00020, Peinf101Scf03252g00021, Peinf101Scf03256g00006, Peinf101Scf03264g00008, Peinf101Scf03265g00017, Peinf101Scf03284g00027, Peinf101Scf03301g00019, Peinf101Scf03301g00020, Peinf101Scf03307g00003, Peinf101Scf03307g00025, Peinf101Scf03307g00040, Peinf101Scf03311g00018, Peinf101Scf03315g01010, Peinf101Scf03344g00007, Peinf101Scf03351g00023, Peinf101Scf03364g00005, Peinf101Scf03371g00002, Peinf101Scf03371g00011, Peinf101Scf03371g00021, Peinf101Scf03382g00056, Peinf101Scf03382t00001,
Peinf101Scf03386g00008, Peinf101Scf03412g00017, Peinf101Scf03414g00003, Peinf101Scf03428g00003, Peinf101Scf03432g00019, Peinf101Scf03438g00009, Peinf101Scf03445g00004, Peinf101Scf03448g00002, Peinf101Scf03457g00009, Peinf101Scf03459g00002, Peinf101Scf03459g00003, Peinf101Scf03459g00004, Peinf101Scf03469g00013, Peinf101Scf03469g00017, Peinf101Scf03482g00010, Peinf101Scf03511g00011, Peinf101Scf03519g00018, Peinf101Scf03519g00020, Peinf101Scf03519g00024, Peinf101Scf03525g01028, Peinf101Scf03526g01023, Peinf101Scf03526g01025, Peinf101Scf03526g01038, Peinf101Scf03526g02031, Peinf101Scf03526g04006,
Peinf101Scf03526g04030, Peinf101Scf03530g00007, Peinf101Scf03538g01021, Peinf101Scf03539g00040, Peinf101Scf03546g00007, Peinf101Scf03555g00022, Peinf101Scf03555g01023, Peinf101Scf03556g00042, Peinf101Scf03559g00016, Peinf101Scf03559g00017, Peinf101Scf03593g00012, Peinf101Scf03598g00016, Peinf101Scf03608g00014, Peinf101Scf03611g00009, Peinf101Scf03615g00003, Peinf101Scf03618g00005, Peinf101Scf03634g00007, Peinf101Scf03636g00010, Peinf101Scf03641g00003, Peinf101Scf03647g00005, Peinf101Scf03656g00027, Peinf101Scf03656g00028, Peinf101Scf03679g00016, Peinf101Scf03679g00024, Peinf101Scf03679g03021,
Peinf101Scf03679g03029, Peinf101Scf03679g03034, Peinf101Scf03679g04006, Peinf101Scf03679g04012, Peinf101Scf03679g04052, Peinf101Scf03679t01001, Peinf101Scf03679t03001, Peinf101Scf03683g01015, Peinf101Scf03684g00017, Peinf101Scf03700g00035, Peinf101Scf03710g00005, Peinf101Scf03714g00002, Peinf101Scf03731g00028, Peinf101Scf03738g00005, Peinf101Scf03744t00002, Peinf101Scf03747t00001, Peinf101Scf03752g00025, Peinf101Scf03752t00001, Peinf101Scf03765g00001, Peinf101Scf03768g00010, Peinf101Scf03768g00015, Peinf101Scf03786g00011, Peinf101Scf03794g00020, Peinf101Scf03806g00006, Peinf101Scf03815g00017,
Peinf101Scf03815g00048, Peinf101Scf03816g00029, Peinf101Scf03829g00003, Peinf101Scf03844g00005, Peinf101Scf03848g00001, Peinf101Scf03876g00007, Peinf101Scf03887g00004, Peinf101Scf03891g00010, Peinf101Scf03915g00025, Peinf101Scf03917g00010, Peinf101Scf03921g00015, Peinf101Scf03933g00015, Peinf101Scf03942g00008, Peinf101Scf03954g00023, Peinf101Scf03964g00003, Peinf101Scf03971g00008, Peinf101Scf03994g02012, Peinf101Scf03994g03020, Peinf101Scf03994g03026, Peinf101Scf03997g00004, Peinf101Scf04001g00001, Peinf101Scf04017g00031, Peinf101Scf04017g00037, Peinf101Scf04017g01010, Peinf101Scf04017g01051,
Peinf101Scf04017g01075, Peinf101Scf04017g01082, Peinf101Scf04025g00030, Peinf101Scf04025g00037, Peinf101Scf04030g00019, Peinf101Scf04030t00001, Peinf101Scf04055g00006, Peinf101Scf04055g00017, Peinf101Scf04072g01008, Peinf101Scf04072t01001, Peinf101Scf04090g00003, Peinf101Scf04090g00015, Peinf101Scf04102g00006, Peinf101Scf04103g00005, Peinf101Scf04103g00035, Peinf101Scf04103g00057, Peinf101Scf04103g00060, Peinf101Scf04103g00071, Peinf101Scf04103g00077, Peinf101Scf04155g00013, Peinf101Scf04163g00008, Peinf101Scf04170g00007, Peinf101Scf04190g00006, Peinf101Scf04194g00006, Peinf101Scf04203g00007,
Peinf101Scf04208g01005, Peinf101Scf04208g01029, Peinf101Scf04218g02008, Peinf101Scf04222g00008, Peinf101Scf04235g00025, Peinf101Scf04235g00027, Peinf101Scf04241g00013, Peinf101Scf04259g00001, Peinf101Scf04269g00024, Peinf101Scf04311g00028, Peinf101Scf04312g00017, Peinf101Scf04312g00018, Peinf101Scf04325g00007, Peinf101Scf04328g00019, Peinf101Scf04343g00005, Peinf101Scf04351g00016, Peinf101Scf04351g00017, Peinf101Scf04356g00004, Peinf101Scf04356g00019, Peinf101Scf04369g00018, Peinf101Scf04373g00027, Peinf101Scf04373g00037, Peinf101Scf04380g00004, Peinf101Scf04380g00008, Peinf101Scf04380g00047,
Peinf101Scf04394g00020, Peinf101Scf04399g00025, Peinf101Scf04403g01005, Peinf101Scf04403g02007, Peinf101Scf04403g02012, Peinf101Scf04403g02032, Peinf101Scf04403g03036, Peinf101Scf04403g03078, Peinf101Scf04432g00003, Peinf101Scf04448g00006, Peinf101Scf04495g00014, Peinf101Scf04519g00004, Peinf101Scf04519g01022, Peinf101Scf04523g00010, Peinf101Scf04526g00013, Peinf101Scf04545t00001, Peinf101Scf04556g00001, Peinf101Scf04556g00009, Peinf101Scf04560g00015, Peinf101Scf04561g00031, Peinf101Scf04561g00048, Peinf101Scf04561g00053, Peinf101Scf04562g00024, Peinf101Scf04562g00034, Peinf101Scf04570g00005,
Peinf101Scf04571g00016, Peinf101Scf04644g00006, Peinf101Scf04680g00002, Peinf101Scf04680g00012, Peinf101Scf04685g00003, Peinf101Scf04686t00001, Peinf101Scf04736g01033, Peinf101Scf04736g01040, Peinf101Scf04736t01001, Peinf101Scf04749g00003, Peinf101Scf04888g00012, Peinf101Scf04893g00002, Peinf101Scf04907g00002, Peinf101Scf04907g00005, Peinf101Scf04926g00024, Peinf101Scf04949g00005, Peinf101Scf04950g00003, Peinf101Scf04997g00003, Peinf101Scf05013g00001, Peinf101Scf05013g00006, Peinf101Scf05020g00003, Peinf101Scf05042g00001, Peinf101Scf05042g00009, Peinf101Scf05044g00007, Peinf101Scf05044t00001,
Peinf101Scf05046g00009, Peinf101Scf05058g00015, Peinf101Scf05059g00022, Peinf101Scf05095g00024, Peinf101Scf05095g00026, Peinf101Scf05095g01030, Peinf101Scf05095g01042, Peinf101Scf05095g02026, Peinf101Scf05095g02047, Peinf101Scf05095g02057, Peinf101Scf05095g02062, Peinf101Scf05095g02067, Peinf101Scf05095t02003, Peinf101Scf05096g00030, Peinf101Scf05096t00001, Peinf101Scf05130g00017, Peinf101Scf05147g00008, Peinf101Scf05147g00009, Peinf101Scf05154g00002, Peinf101Scf05157g00021, Peinf101Scf05161g00011, Peinf101Scf05168g00047, Peinf101Scf05171g00002, Peinf101Scf05179g00018, Peinf101Scf05179g00019,
Peinf101Scf05179g00027, Peinf101Scf05179g00030, Peinf101Scf05181t00001, Peinf101Scf05184g00005, Peinf101Scf05195g00003, Peinf101Scf05205g00013, Peinf101Scf05211g00011, Peinf101Scf05229g00025, Peinf101Scf05229g00030, Peinf101Scf05230g00006, Peinf101Scf05251g00016, Peinf101Scf05251g00018, Peinf101Scf05264g00010, Peinf101Scf05269g00007, Peinf101Scf05269g00037, Peinf101Scf05325g00004, Peinf101Scf05332g00026, Peinf101Scf05363g00057, Peinf101Scf05363g00061, Peinf101Scf05364g00006, Peinf101Scf05389g00001, Peinf101Scf05408g00012, Peinf101Scf05409g00005, Peinf101Scf05420g00002, Peinf101Scf05489g00013,
Peinf101Scf05495g00032, Peinf101Scf05495g00035, Peinf101Scf05577g00058, Peinf101Scf05577g00078, Peinf101Scf05587g00004, Peinf101Scf05604g00013, Peinf101Scf05608g00011, Peinf101Scf05638g00009, Peinf101Scf05641g00011, Peinf101Scf05729g00008, Peinf101Scf05738g00006, Peinf101Scf05738g00029, Peinf101Scf05741g00010, Peinf101Scf05741g00011, Peinf101Scf05758g00002, Peinf101Scf05760g00005, Peinf101Scf05828g00007, Peinf101Scf05866g00012, Peinf101Scf05875g00002, Peinf101Scf05888g00029, Peinf101Scf05897g00015, Peinf101Scf05953g00023, Peinf101Scf05956g00001, Peinf101Scf05961g00009, Peinf101Scf05966g00006,
Peinf101Scf05968g00004, Peinf101Scf05995g00008, Peinf101Scf06002g00004, Peinf101Scf06002g00030, Peinf101Scf06018g00002, Peinf101Scf06079g00018, Peinf101Scf06086g00020, Peinf101Scf06099g00003, Peinf101Scf06155g00006, Peinf101Scf06162g00005, Peinf101Scf06167g00014, Peinf101Scf06192g00004, Peinf101Scf06241g00003, Peinf101Scf06250g00014, Peinf101Scf06265g00004, Peinf101Scf06265g00024, Peinf101Scf06304g00005, Peinf101Scf06369g00004, Peinf101Scf06369g00005, Peinf101Scf06431g00029, Peinf101Scf06431g00033, Peinf101Scf06501g00008, Peinf101Scf06506g00037, Peinf101Scf06518g00001, Peinf101Scf06527g00020,
Peinf101Scf06527g00025, Peinf101Scf06528g00008, Peinf101Scf06534g00010, Peinf101Scf06540g00007, Peinf101Scf06583g00003, Peinf101Scf06604g00015, Peinf101Scf06610g00026, Peinf101Scf06610g00027, Peinf101Scf06722g00006, Peinf101Scf06723g00007, Peinf101Scf06747g00008, Peinf101Scf06747g00022, Peinf101Scf06747g00026, Peinf101Scf06792g00004, Peinf101Scf06809g00002, Peinf101Scf06810g00024, Peinf101Scf06834g00007, Peinf101Scf06840g00010, Peinf101Scf06916g00033, Peinf101Scf06960g00009, Peinf101Scf07050g00010, Peinf101Scf07050g00011, Peinf101Scf07153g00011, Peinf101Scf07165g00008, Peinf101Scf07184g00015,
Peinf101Scf07196g00004, Peinf101Scf07196g00015, Peinf101Scf07265g00016, Peinf101Scf07268g00003, Peinf101Scf07321g00001, Peinf101Scf07324g00008, Peinf101Scf07326g00024, Peinf101Scf07337g00004, Peinf101Scf07353g00030, Peinf101Scf07361g00007, Peinf101Scf07361g00019, Peinf101Scf07361g00021, Peinf101Scf07448g00015, Peinf101Scf07461g00012, Peinf101Scf07523g00007, Peinf101Scf07620g00008, Peinf101Scf07708g00004, Peinf101Scf07741g00009, Peinf101Scf07754g00005, Peinf101Scf07836g00012, Peinf101Scf08155g00019, Peinf101Scf08416g00005, Peinf101Scf08448g00003, Peinf101Scf08518g00011, Peinf101Scf08519g00007,
Peinf101Scf08521g00009, Peinf101Scf08529g00006, Peinf101Scf08574g00017, Peinf101Scf08693g00031, Peinf101Scf08737g00006, Peinf101Scf08787g00001, Peinf101Scf08938g00001, Peinf101Scf08980g00005, Peinf101Scf09011g00003, Peinf101Scf09108g00001, Peinf101Scf09208g00002, Peinf101Scf09208g00009, Peinf101Scf09368g00001, Peinf101Scf09438g00014, Peinf101Scf09533g00004, Peinf101Scf09549g00003, Peinf101Scf09562g00008, Peinf101Scf09751g00001, Peinf101Scf09766g00002, Peinf101Scf09809g00001, Peinf101Scf09809g00002, Peinf101Scf09831g00011, Peinf101Scf09857g00003, Peinf101Scf09928g00005, Peinf101Scf10045g00005,
Peinf101Scf10189g00007, Peinf101Scf10218g00009, Peinf101Scf10265g00003, Peinf101Scf10413g00001, Peinf101Scf10525g00001, Peinf101Scf10568g00011, Peinf101Scf10597g00010, Peinf101Scf10710g00002, Peinf101Scf10890g00004, Peinf101Scf10978g00008, Peinf101Scf10985g00010, Peinf101Scf11139g00006, Peinf101Scf11224g00004, Peinf101Scf11273g00005, Peinf101Scf11273g00049, Peinf101Scf11275g00007, Peinf101Scf11322g00023, Peinf101Scf11339g00007, Peinf101Scf11385g00004, Peinf101Scf11387g00001, Peinf101Scf11740g00003, Peinf101Scf11987g00014, Peinf101Scf12361g00001, Peinf101Scf12406g00001, Peinf101Scf12511g00008,
Peinf101Scf12521g00003, Peinf101Scf13013g00004, Peinf101Scf13018g00004, Peinf101Scf13018g00005, Peinf101Scf13128g00003, Peinf101Scf13249g00004, Peinf101Scf13266g00003, Peinf101Scf13497t00001, Peinf101Scf13854g00006, Peinf101Scf13854g00007, Peinf101Scf14309g00011, Peinf101Scf14431g00001, Peinf101Scf14535g00016, Peinf101Scf15037g00001, Peinf101Scf15421g00007, Peinf101Scf15564g00009, Peinf101Scf15564g00010, Peinf101Scf15634g00004, Peinf101Scf15953g00004, Peinf101Scf16260g00004, Peinf101Scf16478g00004, Peinf101Scf16538g00008, Peinf101Scf16857g00001, Peinf101Scf16889g00004, Peinf101Scf17242g00013,
Peinf101Scf17605g00003, Peinf101Scf17620g00001, Peinf101Scf17759g00005, Peinf101Scf17904g00001, Peinf101Scf18291g00002, Peinf101Scf18460g00002, Peinf101Scf19550g00006, Peinf101Scf19640g00001, Peinf101Scf19669g00008, Peinf101Scf20273g00003, Peinf101Scf20334g00001, Peinf101Scf20573g00009, Peinf101Scf20603g00001, Peinf101Scf20663g00002, Peinf101Scf20664g00004, Peinf101Scf20713t00001
